Nucleotide Salvage Pathway in Catenulispora acidiphila DSM 44928
Subsystem of EMBL GEMs Catenulispora acidiphila DSM 44928, a genome-scale metabolic model of Catenulispora acidiphila DSM 44928. It holds 83 reactions and 79 genes.
The model file names no subsystems; reactions are grouped by the subsystem or pathway that their identifiers have in BiGG, VMH, KEGG or MetaCyc, so a group may be only a fragment of its pathway.

1. Adenosine deaminase, EC 3.5.4.4
   Adenosine + H+ + H2O -> Inosine + Ammonium  (cytosol)
   Genes: WP_012785019.1 or WP_015796322.1

2. Purine-nucleoside phosphorylase (Inosine), EC 2.4.2.15
   Inosine + Phosphate <-> Hypoxanthine + Alpha-D-Ribose 1-phosphate  (cytosol)
   Genes: WP_012785034.1

3. Hypoxanthine dehydrogenase, EC 1.17.1.4
   H2O + Hypoxanthine + NAD+ -> H+ + NADH + Xanthine  (cytosol)
   Genes: WP_012786094.1 or WP_012786095.1 or WP_015793323.1

4. Purine-nucleoside phosphorylase (Xanthosine), EC 2.4.2.1
   Phosphate + Xanthosine <-> Alpha-D-Ribose 1-phosphate + Xanthine  (cytosol)
   Genes: WP_012785034.1

5. Purine-nucleoside phosphorylase (Adenosine), EC 2.4.2.1
   Adenosine + Phosphate <-> Adenine + Alpha-D-Ribose 1-phosphate  (cytosol)
   Genes: WP_012785034.1

6. Adenine deaminase, EC 3.5.4.2
   Adenine + H+ + H2O -> Hypoxanthine + Ammonium  (cytosol)
   Genes: WP_015795362.1

7. Hypoxanthine phosphoribosyltransferase (Hypoxanthine), EC 2.4.2.8
   Hypoxanthine + 5-Phospho-alpha-D-ribose 1-diphosphate -> IMP + Diphosphate  (cytosol)
   Genes: WP_015796975.1

8. Purine-nucleoside phosphorylase (Deoxyinosine), EC 2.4.2.4
   Deoxyinosine + Phosphate <-> 2-Deoxy-D-ribose 1-phosphate + Hypoxanthine  (cytosol)
   Genes: WP_012785034.1

9. Purine-nucleoside phosphorylase (Deoxyadenosine), EC 2.4.2.1
   Deoxyadenosine + Phosphate <-> 2-Deoxy-D-ribose 1-phosphate + Adenine  (cytosol)
   Genes: WP_012785034.1

10. Purine-nucleoside phosphorylase (Deoxyguanosine), EC 2.4.2.4
   Deoxyguanosine + Phosphate <-> 2-Deoxy-D-ribose 1-phosphate + Guanine  (cytosol)
   Genes: WP_012785034.1

11. Thymidine phosphorylase, EC 2.4.2.4
   Phosphate + Thymidine <-> 2-Deoxy-D-ribose 1-phosphate + Thymine  (cytosol)
   Genes: WP_012785017.1

12. Guanine deaminase, EC 3.5.4.3
   Guanine + H+ + H2O -> Ammonium + Xanthine  (cytosol)
   Genes: WP_015797237.1 or WP_085953856.1

13. Xanthine dehydrogenase, EC 1.17.1.4
   H2O + NAD+ + Xanthine -> H+ + NADH + Urate  (cytosol)
   Genes: WP_012786094.1 or WP_012786095.1 or WP_015793323.1

14. Guanine phosphoribosyltransferase, EC 2.4.2.8
   Guanine + 5-Phospho-alpha-D-ribose 1-diphosphate -> GMP + Diphosphate  (cytosol)
   Genes: WP_015796975.1

15. Guanylate kinase (GMP:ATP), EC 2.7.4.8
   ATP + GMP <-> ADP + GDP  (cytosol)
   Genes: WP_012787480.1 or WP_015793933.1

16. Purine-nucleoside phosphorylase (Guanosine), EC 2.4.2.15
   Guanosine + Phosphate <-> Guanine + Alpha-D-Ribose 1-phosphate  (cytosol)
   Genes: WP_012785034.1

17. Pyrimidine-nucleoside phosphorylase (uracil), EC 2.4.2.3
   Phosphate + Uridine <-> Alpha-D-Ribose 1-phosphate + Uracil  (cytosol)

18. Pyrimidine oxygenase
   H+ + NADH + O2 + Uracil -> NAD+ + Ureidoacrylate peracid  (cytosol)
   Genes: (WP_015794932.1 and WP_015796828.1) or (WP_015795074.1 and WP_015795976.1) or (WP_015795074.1 and WP_015796828.1)

19. Peroxyureidoacrylate hydrolase, EC 3.5.1.110
   H2O + Ureidoacrylate peracid -> Carbamate + H+ + Peroxyaminoacrylate  (cytosol)
   Genes: WP_015793716.1

20. Carbamate deaminase, EC 4.2.1.104
   Carbamate + 2 H+ -> CO2 + Ammonium  (cytosol)
   Genes: none (spontaneous)

21. Peroxyaminoacrylate reductase
   NADH + Peroxyaminoacrylate -> 3-Aminoacrylate + H2O + NAD+  (cytosol)
   Genes: WP_012784955.1

22. 3-aminoacrylate hydrolase, EC 3.5.1.-
   3-Aminoacrylate + H+ + H2O -> Malonate semialdehyde + Ammonium  (cytosol)
   Genes: WP_015794668.1 or WP_015797395.1

23. Uracil phosphoribosyltransferase, EC 2.4.2.9
   5-Phospho-alpha-D-ribose 1-diphosphate + Uracil -> Diphosphate + UMP  (cytosol)
   Genes: WP_012786611.1 or WP_041543929.1

24. 5'-nucleotidase (UMP), EC 3.1.3.5
   H2O + UMP -> Phosphate + Uridine  (cytosol)
   Genes: WP_015794044.1 or WP_049871410.1

25. UMP kinase, EC 2.7.4.4
   ATP + UMP <-> ADP + UDP  (cytosol)
   Genes: WP_012785746.1 or WP_012787263.1 or WP_015796931.1

26. Adenine phosphoribosyltransferase, EC 2.4.2.8
   Adenine + 5-Phospho-alpha-D-ribose 1-diphosphate -> AMP + Diphosphate  (cytosol)
   Genes: WP_012786569.1 or WP_015797495.1

27. Adenylate kinase, EC 2.7.4.3
   AMP + ATP <-> 2 ADP  (cytosol)
   Genes: WP_012785179.1

28. Adentylate kinase (GTP), EC 2.7.4.4
   AMP + GTP <-> ADP + GDP  (cytosol)
   Genes: WP_012785179.1

29. Adenosine kinase, EC 2.7.1.74
   Adenosine + ATP -> ADP + AMP + H+  (cytosol)
   Genes: WP_012785179.1 or WP_012785880.1

30. ADPribose diphosphatase, EC 3.6.1.13
   ADPribose + H2O -> AMP + 2 H+ + Alpha-D-Ribose 5-phosphate  (cytosol)
   Genes: WP_015793158.1 or WP_015793998.1 or WP_015795274.1 or WP_015795949.1 or WP_015797092.1 or WP_015797504.1 or WP_083796034.1

31. Ap4A synthetase, EC 2.7.7
   2 ATP + H+ -> P1,P4-Bis(5'-adenosyl) tetraphosphate + Diphosphate  (cytosol)
   Genes: WP_015796925.1

32. Ap4A hydrolase, EC 3.6.1.41
   P1,P4-Bis(5'-adenosyl) tetraphosphate + H2O -> 2 ADP + 2 H+  (cytosol)
   Genes: WP_012786546.1 or WP_015794102.1

33. ATP amine hydrolysis (spontaneous), EC 3.5.4.18
   ATP + H+ + H2O -> ITP + Ammonium  (cytosol)
   Genes: none (spontaneous)

34. Adentylate kinase (ITP)
   AMP + ITP <-> ADP + IDP  (cytosol)
   Genes: WP_012785179.1

35. Nucleoside-triphosphatase (ITP), EC 3.6.1.5
   H2O + ITP -> H+ + IDP + Phosphate  (cytosol)
   Genes: WP_015796439.1

36. Nucleoside triphosphate pyrophosphorylase (itp), EC 3.6.1.8
   H2O + ITP -> H+ + IMP + Diphosphate  (cytosol)
   Genes: WP_012784444.1 or WP_015796101.1

37. Cytosine deaminase, EC 3.5.4.1
   Cytosine + H+ + H2O -> Ammonium + Uracil  (cytosol)
   Genes: WP_015797114.1

38. Cytidine deaminase, EC 3.5.4.5
   Cytidine + H+ + H2O -> Ammonium + Uridine  (cytosol)
   Genes: WP_012785016.1

39. Cytidylate kinase (CMP), EC 2.7.4.25
   ATP + CMP <-> ADP + CDP  (cytosol)
   Genes: WP_012787263.1 or WP_015796931.1

40. Nucleoside-diphosphate kinase (ATP:CDP), EC 2.7.4.6
   ATP + CDP <-> ADP + CTP  (cytosol)
   Genes: WP_012786542.1

41. Nucleoside-triphosphatase (CTP), EC 3.6.1.5
   CTP + H2O -> CDP + H+ + Phosphate  (cytosol)
   Genes: WP_015796439.1

42. Ribonucleoside-diphosphate reductase (CDP), EC 1.17.4.1
   CDP + Reduced thioredoxin -> DCDP + H2O + Oxidized thioredoxin  (cytosol)
   Genes: WP_012785495.1 or WP_012785559.1 or WP_012786032.1 or (WP_012786254.1 and WP_012786255.1)

43. Cytidylate kinase (dCMP), EC 2.7.4.25
   ATP + DCMP <-> ADP + DCDP  (cytosol)
   Genes: WP_012787263.1

44. Nucleoside-diphosphate kinase (ATP:dCDP), EC 2.7.4.6
   ATP + DCDP <-> ADP + DCTP  (cytosol)
   Genes: WP_012786542.1

45. DCTP deaminase, EC 3.5.4.13
   DCTP + H+ + H2O -> DUTP + Ammonium  (cytosol)
   Genes: WP_015797333.1

46. DUTP diphosphatase, EC 3.6.1.23
   DUTP + H2O -> DUMP + H+ + Diphosphate  (cytosol)
   Genes: WP_012785852.1 or WP_015796173.1

47. 5'-nucleotidase (dUMP), EC 3.1.3.89
   DUMP + H2O -> Deoxyuridine + Phosphate  (cytosol)
   Genes: WP_015794044.1 or WP_049871410.1

48. Deoxyuridine kinase (ATP:Deoxyuridine), EC 2.7.1.21
   ATP + Deoxyuridine -> ADP + DUMP + H+  (cytosol)
   Genes: WP_012784482.1

49. Thymidylate synthase, EC 2.1.1.45
   DUMP + 5,10-Methylenetetrahydrofolate -> 7,8-Dihydrofolate + DTMP  (cytosol)
   Genes: WP_015793840.1 or WP_015794399.1

50. DTMP kinase, EC 2.7.4.9
   ATP + DTMP <-> ADP + DTDP  (cytosol)
   Genes: WP_015796947.1

51. Nucleoside-diphosphate kinase (ATP:dTDP), EC 2.7.4.6
   ATP + DTDP <-> ADP + DTTP  (cytosol)
   Genes: WP_012786542.1

52. Nucleoside triphosphate pyrophosphorylase (dttp), EC 3.6.1.19
   DTTP + H2O -> DTMP + H+ + Diphosphate  (cytosol)
   Genes: WP_012784444.1 or WP_015796173.1

53. 5'-nucleotidase (dTMP), EC 3.1.3.89
   DTMP + H2O -> Phosphate + Thymidine  (cytosol)
   Genes: WP_015794044.1 or WP_049871410.1

54. Thymidine kinase (ATP:thymidine), EC 2.7.1.21
   ATP + Thymidine -> ADP + DTMP + H+  (cytosol)
   Genes: WP_012784482.1

55. Uridylate kinase (dUMP), EC 2.7.4.9
   ATP + DUMP <-> ADP + DUDP  (cytosol)
   Genes: WP_015796947.1

56. Nucleoside-diphosphate kinase (ATP:dUDP), EC 2.7.4.6
   ATP + DUDP <-> ADP + DUTP  (cytosol)
   Genes: WP_012786542.1

57. Nucleoside triphosphate pyrophosphorylase (dctp), EC 3.6.1.65
   DCTP + H2O -> DCMP + H+ + Diphosphate  (cytosol)
   Genes: WP_012784444.1 or WP_015796173.1 or WP_083796034.1

58. Nucleoside triphosphate pyrophosphorylase (ctp), EC 3.6.1.8
   CTP + H2O -> CMP + H+ + Diphosphate  (cytosol)
   Genes: WP_012784444.1 or WP_083796034.1

59. Ribonucleoside-triphosphate reductase (CTP) (flavodoxin)
   CTP + Flavodoxin (reduced) - obsolete -> DCTP + H2O + Flavodoxin (oxidized) - obsolete  (cytosol)

60. Deoxyadenosine deaminase, EC 3.5.4.4
   Deoxyadenosine + H+ + H2O -> Deoxyinosine + Ammonium  (cytosol)
   Genes: WP_015796322.1

61. Diguanylate cyclase
   2 GTP -> 2 Diphosphate + Cyclic diguanosine monophosphate  (cytosol)
   Genes: WP_012784361.1 or WP_012784827.1 or WP_012787003.1 or WP_012787544.1 or WP_015792568.1 or WP_015793513.1 or WP_015793747.1 or WP_015794791.1 or WP_015797585.1 or WP_041540722.1 or WP_083795564.1 or WP_083796133.1

62. GTP diphosphohydrolase, EC 3.6.1.5
   GTP + 2 H2O -> GMP + 2 H+ + 2 Phosphate  (cytosol)
   Genes: WP_083795657.1

63. GTP amine hydrolysis (spontaneous)
   GTP + H+ + H2O -> Ammonium + XTP  (cytosol)
   Genes: none (spontaneous)

64. Nucleoside triphosphate pyrophosphorylase (xtp), EC 3.6.1.66
   H2O + XTP -> H+ + Diphosphate + Xanthosine 5'-phosphate  (cytosol)
   Genes: WP_015796101.1

65. Linear diguanylate phosphodiesterase
   H2O + 5-Phosphoguanylyl(3->5)guanosine -> 2 GMP + H+  (cytosol)

66. Nucleoside-diphosphate kinase (ATP:GDP), EC 2.7.4.6
   ATP + GDP <-> ADP + GTP  (cytosol)
   Genes: WP_012786542.1

67. Nucleoside-diphosphate kinase (ATP:UDP), EC 2.7.4.6
   ATP + UDP <-> ADP + UTP  (cytosol)
   Genes: WP_012786542.1

68. Nucleoside triphosphate pyrophosphorylase (utp), EC 3.6.1.8
   H2O + UTP -> H+ + Diphosphate + UMP  (cytosol)
   Genes: WP_012784444.1

69. Nicotinate-nucleotide adenylyltransferase, EC 2.7.7.18
   ATP + H+ + Nicotinate D-ribonucleotide <-> Deamino-NAD+ + Diphosphate  (cytosol)
   Genes: WP_012786342.1 or WP_015795816.1

70. Nucleoside-triphosphatase (GTP), EC 3.6.5.6
   GTP + H2O -> GDP + H+ + Phosphate  (cytosol)
   Genes: WP_015796439.1

71. Nucleoside triphosphate pyrophosphorylase (gtp), EC 3.6.1.8
   GTP + H2O -> GMP + H+ + Diphosphate  (cytosol)
   Genes: WP_012784444.1 or WP_012786058.1 or WP_015797092.1

72. Nucleoside triphosphate pyrophosphorylase (atp), EC 3.6.1.8
   ATP + H2O -> AMP + H+ + Diphosphate  (cytosol)
   Genes: WP_012784444.1

73. Nucleoside triphosphate tripolyhydrolase
   GTP + H2O -> Guanosine + Inorganic triphosphate  (cytosol)
   Genes: WP_015795581.1

74. Ribonucleoside-diphosphate reductase (ADP), EC 1.17.4.1
   ADP + Reduced thioredoxin -> DADP + H2O + Oxidized thioredoxin  (cytosol)
   Genes: WP_012785495.1 or WP_012785559.1 or WP_012786032.1 or (WP_012786254.1 and WP_012786255.1)

75. Deoxyadenylate kinase, EC 2.7.4.3
   ATP + DAMP <-> ADP + DADP  (cytosol)
   Genes: WP_012785179.1 or WP_015797573.1

76. Nucleoside-diphosphate kinase (ATP:dADP), EC 2.7.4.6
   ATP + DADP <-> ADP + DATP  (cytosol)
   Genes: WP_012786542.1

77. Nucleoside triphosphate pyrophosphorylase (datp), EC 3.6.1.19
   DATP + H2O -> DAMP + H+ + Diphosphate  (cytosol)
   Genes: WP_012784444.1 or WP_012784579.1

78. Ribonucleoside-diphosphate reductase (GDP), EC 1.17.4.1
   GDP + Reduced thioredoxin -> DGDP + H2O + Oxidized thioredoxin  (cytosol)
   Genes: WP_012785495.1 or WP_012785559.1 or WP_012786032.1 or (WP_012786254.1 and WP_012786255.1)

79. Deoxyguanylate kinase (dGMP:ATP), EC 2.7.4.8
   ATP + DGMP <-> ADP + DGDP  (cytosol)
   Genes: WP_012787480.1 or WP_015793933.1

80. Nucleoside-diphosphate kinase (ATP:dGDP), EC 2.7.4.6
   ATP + DGDP <-> ADP + DGTP  (cytosol)
   Genes: WP_012786542.1

81. Nucleoside triphosphate pyrophosphorylase (dgtp), EC 3.6.1.19
   DGTP + H2O -> DGMP + H+ + Diphosphate  (cytosol)
   Genes: WP_012784444.1 or WP_012786058.1 or WP_015797092.1

82. Nucleoside triphosphate tripolyhydrolase, EC 3.1.5.1
   DGTP + H2O -> Deoxyguanosine + Inorganic triphosphate  (cytosol)
   Genes: WP_015795581.1

83. Ribonucleoside-diphosphate reductase (UDP), EC 1.17.4.1
   Reduced thioredoxin + UDP -> DUDP + H2O + Oxidized thioredoxin  (cytosol)
   Genes: WP_012785495.1 or WP_012785559.1 or WP_012786032.1 or (WP_012786254.1 and WP_012786255.1)

Genes: WP_015794668.1, WP_015797395.1, WP_012785019.1, WP_015796322.1, WP_015795362.1, WP_012785179.1, WP_012785880.1, WP_015793158.1, WP_015793998.1, WP_015795274.1, WP_015795949.1, WP_015797092.1, WP_015797504.1, WP_083796034.1, WP_012786569.1, WP_015797495.1, WP_012786546.1, WP_015794102.1, WP_015796925.1, WP_015797114.1, WP_012785016.1, WP_012787263.1, WP_015796931.1, WP_015797573.1, WP_015797333.1, WP_012787480.1, WP_015793933.1, WP_012784361.1, WP_012784827.1, WP_012787003.1, WP_012787544.1, WP_015792568.1, WP_015793513.1, WP_015793747.1, WP_015794791.1, WP_015797585.1, WP_041540722.1, WP_083795564.1, WP_083796133.1, WP_015796947.1, WP_012784482.1, WP_012785852.1, WP_015796173.1, WP_083795657.1, WP_015797237.1, WP_085953856.1, WP_015796975.1, WP_012786094.1, WP_012786095.1, WP_015793323.1, WP_012786542.1, WP_012786342.1, WP_015795816.1, WP_015794044.1, WP_049871410.1, WP_015796439.1, WP_012784444.1, WP_012786058.1, WP_015796101.1, WP_012784579.1, WP_015795581.1, WP_012784955.1, WP_012785034.1, WP_015794932.1, WP_015796828.1, WP_015795074.1, WP_015795976.1, WP_012785495.1, WP_012785559.1, WP_012786032.1, WP_012786254.1, WP_012786255.1, WP_012785017.1, WP_015793840.1, WP_015794399.1, WP_012785746.1, WP_012786611.1, WP_041543929.1, WP_015793716.1